A KEGG organism pathway
Organism: Terrisporobacter petrolearius (Prokaryotes > Bacteria > Clostridia > Terrisporobacter)
Genes are placed on KEGG's reference pathway by orthology. The organism may not use every step.

Reaction sequence 1:
Step 1: D-Fructose 6-phosphate + D-Glyceraldehyde 3-phosphate <=> D-Erythrose 4-phosphate + D-Xylulose 5-phosphate (R01067, EC 2.2.1.1). Catalysed by transketolase: aptA_1 (TPHSE_02610), aptB_1 (TPHSE_02620), aptB_2 (TPHSE_39760), aptA_2 (TPHSE_39770).
Step 2: D-Erythrose 4-phosphate + D-Fructose 6-phosphate <=> Sedoheptulose 7-phosphate + D-Glyceraldehyde 3-phosphate. Sedoheptulose 7-phosphate + D-Glyceraldehyde 3-phosphate <=> D-Erythrose 4-phosphate + D-Fructose 6-phosphate (R08575, EC 2.2.1.2). Catalysed by transaldolase: tal_1 (TPHSE_15310), tal_2 (TPHSE_39750).
Step 3: Sedoheptulose 7-phosphate + D-Glyceraldehyde 3-phosphate <=> D-Ribose 5-phosphate + D-Xylulose 5-phosphate (R01641, EC 2.2.1.1). Catalysed by transketolase: aptA_1, aptB_1, aptB_2, aptA_2.
Step 4: D-Xylulose 5-phosphate <=> D-Ribulose 5-phosphate. D-Ribulose 5-phosphate <=> D-Xylulose 5-phosphate (R01529, EC 5.1.3.1). Catalysed by ribulose-phosphate 3-epimerase: rpe (TPHSE_30140).
Step 5: D-Ribulose 5-phosphate <=> D-Ribose 5-phosphate. D-Ribose 5-phosphate <=> D-Ribulose 5-phosphate (R01056, EC 5.3.1.6). Catalysed by ribose 5-phosphate isomerase B: ywlF (TPHSE_02450).

Reaction sequence 2 (genes listed for only part of it):
Step 1: beta-D-Glucose 6-phosphate => D-Glucono-1,5-lactone 6-phosphate. Reaction R02736 or R10907. No gene is listed for this step.
Step 2: D-Glucono-1,5-lactone 6-phosphate => 6-Phospho-D-gluconate. Reaction R02035. No gene is listed for this step.
Step 3: 6-Phospho-D-gluconate => D-Ribulose 5-phosphate. Reaction R01528 or R10221. No gene is listed for this step.
Step 4: D-Ribulose 5-phosphate <=> D-Xylulose 5-phosphate. Reaction R01529 (rpe), as in step 4 of reaction sequence 1.
Step 5: From the product of step 3: D-Ribulose 5-phosphate <=> D-Ribose 5-phosphate. Reaction R01056 (ywlF), as in step 5 of reaction sequence 1.
Step 6: D-Ribose 5-phosphate + D-Xylulose 5-phosphate <=> Sedoheptulose 7-phosphate + D-Glyceraldehyde 3-phosphate. Reaction R01641 (aptA_1, aptB_1, aptB_2, aptA_2), as in step 3 of reaction sequence 1.
Step 7: Sedoheptulose 7-phosphate + D-Glyceraldehyde 3-phosphate <=> D-Erythrose 4-phosphate + D-Fructose 6-phosphate. Reaction R08575 (tal_1, tal_2), as in step 2 of reaction sequence 1.
Step 8: D-Erythrose 4-phosphate + D-Xylulose 5-phosphate <=> D-Fructose 6-phosphate + D-Glyceraldehyde 3-phosphate. Reaction R01067 (aptA_1, aptB_1, aptB_2, aptA_2), as in step 1 of reaction sequence 1.
Step 9: D-Fructose 6-phosphate <=> alpha-D-Glucose 6-phosphate. alpha-D-Glucose 6-phosphate <=> D-Fructose 6-phosphate (R13199, EC 5.3.1.9). Catalysed by glucose-6-phosphate isomerase: pgi (TPHSE_03520).
Step 10: alpha-D-Glucose 6-phosphate <=> beta-D-Glucose 6-phosphate (R02739, EC 5.3.1.9). Catalysed by glucose-6-phosphate isomerase: pgi.

Reaction sequence 3 (genes listed for only part of it):
Step 1: D-Ribulose 5-phosphate + Formaldehyde <=> D-arabino-Hex-3-ulose 6-phosphate. Reaction R05338. No gene is listed for this step.
Step 2: D-arabino-Hex-3-ulose 6-phosphate <=> D-Fructose 6-phosphate. Reaction R05339. No gene is listed for this step.
Step 3: D-Fructose 6-phosphate => D-Fructose 1,6-bisphosphate. ATP + D-Fructose 6-phosphate <=> ADP + D-Fructose 1,6-bisphosphate (R00756, EC 2.7.1.11). Catalysed by 6-phosphofructokinase 1: pfkA (TPHSE_03090).
Step 4: D-Fructose 1,6-bisphosphate <=> D-Glyceraldehyde 3-phosphate. D-Fructose 1,6-bisphosphate <=> Glycerone phosphate + D-Glyceraldehyde 3-phosphate (R01068, EC 4.1.2.13). Catalysed by fructose-bisphosphate aldolase, class II: ydjI (TPHSE_06310), fbaA (TPHSE_34340), fba (TPHSE_37950).

Further reactions:
  2-Dehydro-3-deoxy-6-phospho-D-gluconate <=> D-Glyceraldehyde 3-phosphate + Pyruvate (R05605, EC 4.1.2.14). Catalysed by 2-dehydro-3-deoxyphosphogluconate aldolase / (4S)-4-hydroxy-2-oxoglutarate aldolase: kdgA (TPHSE_09650).
  D-Ribose 5-phosphate <=> 5-Phospho-alpha-D-ribose 1-diphosphate. ATP + D-Ribose 5-phosphate <=> AMP + 5-Phospho-alpha-D-ribose 1-diphosphate (R01049, EC 2.7.6.1). Catalysed by ribose-phosphate pyrophosphokinase: prs (TPHSE_02170).
  2-Dehydro-3-deoxy-D-gluconate => 2-Dehydro-3-deoxy-6-phospho-D-gluconate. ATP + 2-Dehydro-3-deoxy-D-gluconate <=> ADP + 2-Dehydro-3-deoxy-6-phospho-D-gluconate (R01541, EC 2.7.1.45). Catalysed by 2-dehydro-3-deoxygluconokinase: kdgK (TPHSE_09660).
  D-Fructose 1,6-bisphosphate => D-Fructose 6-phosphate. D-Fructose 1,6-bisphosphate + H2O <=> D-Fructose 6-phosphate + Orthophosphate (R00762, EC 3.1.3.11). Catalysed by fructose-1,6-bisphosphatase II: glpX (TPHSE_02360); fructose-1,6-bisphosphatase III: fbp (TPHSE_10960).
  alpha-D-Glucose 6-phosphate <=> beta-D-Fructose 6-phosphate (R02740, EC 5.3.1.9). Catalysed by glucose-6-phosphate isomerase: pgi.
  D-Ribose <=> D-Ribose 5-phosphate. ATP + D-Ribose <=> ADP + D-Ribose 5-phosphate (R01051, EC 2.7.1.15). Catalysed by ribokinase: rbsK (TPHSE_31370).
  alpha-D-Ribose 1-phosphate <=> D-Ribose 5-phosphate (R01057, EC 5.4.2.2, 5.4.2.7). Catalysed by phosphoglucomutase: pgcA (TPHSE_16090); phosphopentomutase: deoB_1 (TPHSE_11980), deoB_2 (TPHSE_29680).
  2-Deoxy-D-ribose 1-phosphate <=> 2-Deoxy-D-ribose 5-phosphate (R02749, EC 5.4.2.7). Catalysed by phosphopentomutase: deoB_1, deoB_2.
  2-Deoxy-D-ribose 5-phosphate <=> D-Glyceraldehyde 3-phosphate. 2-Deoxy-D-ribose 5-phosphate <=> D-Glyceraldehyde 3-phosphate + Acetaldehyde (R01066, EC 4.1.2.4). Catalysed by deoxyribose-phosphate aldolase: deoC_1 (TPHSE_10830), deoC_2 (TPHSE_11970).
  Deoxyribose <=> 2-Deoxy-D-ribose 5-phosphate. 2-Deoxy-D-ribose 5-phosphate + ADP <=> Deoxyribose + ATP (R02750, EC 2.7.1.15). Catalysed by ribokinase: rbsK.

The pathway described above: Pentose phosphate pathway - Terrisporobacter petrolearius
KEGG pathway tpet00030
Class: Metabolism > Carbohydrate metabolism

Modules complete in this genome:
  PRPP biosynthesis, ribose-5P => PRPP (M00005)
  Pentose phosphate pathway, non-oxidative phase, fructose-6P => ribose-5P (M00007)
